AGORA2 Yersinia frederiksenii ATCC 33641: Pyrimidine synthesis
Organism: Yersinia frederiksenii ATCC 33641
24 reactions and 19 genes.

reaction | equation | compartment | EC | gene rule | PMID
CBPS: Carbamoyl-Phosphate Synthase (Glutamine-Hydrolysing) | 2 ATP + L-glutamine + H2O + Bicarbonate => 2 ADP + Carbamoyl phosphate + L-glutamate + 2 H+ + phosphate | cytosol | 6.3.5.5 | 349966.5.55_4.peg or 349966.5.56_1.peg | -
ASPCT: aspartate carbamoyltransferase | L-aspartate + Carbamoyl phosphate => N-Carbamoyl-L-aspartate + H+ + phosphate | cytosol | 2.1.3.2 | 349966.5.3292_5.peg | -
DHORTS: Dihydroorotase | (S)-dihydroorotate + H2O <=> N-Carbamoyl-L-aspartate + H+ | cytosol | 3.5.2.3 | 349966.5.2622_6.peg | -
CTPS2: CTP Synthase (Glutamine) | ATP + L-glutamine + H2O + UTP => ADP + CTP + L-glutamate + 2 H+ + phosphate | cytosol | 6.3.4.2 | 349966.5.181_19.peg | -
DHORD2: dihydoorotic acid dehydrogenase (quinone8) | (S)-dihydroorotate + Ubiquinone-8 => Orotate + Ubiquinol-8 | cytosol | 1.3.5.2 | 349966.5.2796_7.peg | -
OROTPT: Orotidine-5-phosphate pyrophosphate phosphoribosyltransferase | Orotate + 5-Phospho-alpha-D-ribose 1-diphosphate => Orotidine 5-phosphate + Diphosphate | cytosol | 2.4.2.10 | 349966.5.3070_13.peg | -
OMPDC: Orotidine-5-Phosphate Decarboxylase | H+ + Orotidine 5-phosphate => CO2 + UMP | cytosol | 4.1.1.23 | 349966.5.3935_14.peg | -
DHORD5: dihydroorotic acid (menaquinone-8) | (S)-dihydroorotate + Menaquinone 8 => Menaquinol 8 + Orotate | cytosol | 1.3.5.2 | 349966.5.2796_7.peg | -
TMDK2: thymidine kinase GTPThymidine | GTP + Thymidine => dTMP + GDP + H+ | cytosol | 2.7.1.21 | - | -
URIK1: Uridine Kinase (ATP:Uridine) | ATP + Uridine => ADP + H+ + UMP | cytosol | 2.7.1.213, 2.7.1.48 | g.1009.peg.3244 or g.1009.peg.1432 | -
URIK10: cytidine kinase (dCTP:Cytidine) | Cytidine + dCTP => CMP + dCDP + H+ | cytosol | 2.7.1.48 | g.1009.peg.3244 or g.1009.peg.1432 | -
URIK11: cytidine kinase (dUTP:Cytidine) | Cytidine + dUTP => CMP + dUDP + H+ | cytosol | 2.7.1.48 | g.1009.peg.3244 or g.1009.peg.1432 | -
URIK12: cytidine kinase (dATP:Cytidine) | Cytidine + dATP => CMP + dADP + H+ | cytosol | 2.7.1.48 | g.1009.peg.3244 or g.1009.peg.1432 | -
URIK13: cytidine kinase (dGTP:Cytidine) | Cytidine + dGTP => CMP + dGDP + H+ | cytosol | 2.7.1.48 | g.1009.peg.3244 or g.1009.peg.1432 | -
URIK14: cytidine kinase (dTTP:Cytidine) | Cytidine + dTTP => CMP + dTDP + H+ | cytosol | 2.7.1.48 | g.1009.peg.3244 or g.1009.peg.1432 | -
URIK2: uridine kinase (GTP:Uridine) | GTP + Uridine => GDP + H+ + UMP | cytosol | 2.7.1.48 | g.1009.peg.3244 or g.1009.peg.1432 | -
URIK3: uridine kinase (ITP:Uridine) | ITP(3-) + Uridine => H+ + IDP(3-) + UMP | cytosol | 2.7.1.48 | g.1009.peg.3244 or g.1009.peg.1432 | -
URIK4: uridine kinase (UTP:Uridine) | Uridine + UTP => H+ + UDP + UMP | cytosol | 2.7.1.48 | g.1009.peg.3244 or g.1009.peg.1432 | -
URIK5: uridine kinase (dCTP:Uridine) | dCTP + Uridine => dCDP + H+ + UMP | cytosol | 2.7.1.48 | g.1009.peg.3244 or g.1009.peg.1432 | -
URIK6: uridine kinase (dUTP:Uridine) | dUTP + Uridine => dUDP + H+ + UMP | cytosol | 2.7.1.48 | g.1009.peg.3244 or g.1009.peg.1432 | -
URIK7: uridine kinase (dATP:Uridine) | dATP + Uridine => dADP + H+ + UMP | cytosol | 2.7.1.48 | g.1009.peg.3244 or g.1009.peg.1432 | -
URIK8: uridine kinase (dGTP:Uridine) | dGTP + Uridine => dGDP + H+ + UMP | cytosol | 2.7.1.48 | g.1009.peg.3244 or g.1009.peg.1432 | -
URIK9: uridine kinase (dTTP:Uridine) | dTTP + Uridine => dTDP + H+ + UMP | cytosol | 2.7.1.48 | g.1009.peg.3244 or g.1009.peg.1432 | -
YUMPS: yUMP synthetase | alpha-D-Ribose 5-phosphate + uracil <=> H2O + Pseudouridine 5-phosphate | cytosol | 4.2.1.70 | (g.1009.peg.1857 and g.1009.peg.3399) or (g.1009.peg.36 and g.1009.peg.2849 and g.1009.peg.904 and g.1009.peg.3749 and (g.1009.peg.1547 or g.1009.peg.3167) and g.1009.peg.3637) | -